Organism: Ostreococcus lucimarinus
Source: OlucimarinusCyc enzyme list, placed on PMN pathways by enzyme name (computationally predicted pathway/genome database)

Reaction steps:
1. aldehydo-D-ribose 5-phosphate + D-glyceraldehyde 3-phosphate + L-glutamine => H+ + pyridoxal 5'-phosphate + L-glutamate + phosphate + 3 H2O (EC 4.3.3.6)
   enzyme: pyridoxal 5'-phosphate synthase, encoded by C_CHR_30417, GWEUK.16.223.1

Genes (2): C_CHR_30417, GWEUK.16.223.1

The pathway described above is: pyridoxal 5'-phosphate biosynthesis II

Identifier: PWY-6466
Synonyms: vitamin B6 biosynthesis
Pathway class: Vitamin B6 Biosynthesis
Linked pathways: pyridoxal 5'-phosphate -> 4-amino-2-methyl-5-diphosphomethylpyrimidine biosynthesis II; D-glyceraldehyde 3-phosphate -> Glycolysis; D-ribose 5-phosphate -> pentose phosphate pathway (non-oxidative branch); L-glutamine -> L-glutamine biosynthesis I
Evidence in the reference record: experimental
References: PMID 20919991, 15771487, 16157873, 19523954, 14764090, 12271461, 12649274, 9791124

Summary (from the reference record of this pathway):
Pyridoxal-5'-phosphate (PLP, vitamin B6) is an essential cofactor in all living systems [PMID 7748903]. It plays an important role in amino acid and carbohydrate metabolism and has also been implicated in singlet oxygen resistance [PMID 11701851]. Some anaerobic bacteria, such as E. coli, synthsize pyridoxal 5'-phosphate from D-erythrose-4-phosphate and 1-deoxy-D-xylulose 5-phosphate in a multistep pathway, as described in pyridoxal 5'-phosphate biosynthesis I in MetaCyc. However, most bacteria, as well as archaebacteria, fungi, and plants synthesize PLP in a single complex reaction, as described in here. The reaction is catalyzed by the pyridoxal 5'-phosphate synthase complex, a dimeric complex that includes two different subunits [PMID 16030023]. The glutamine hydrolase subunit (encoded by pdxT) catalyzes the hydrolysis of L-glutamine, producing L-glutamate and ammonia [PMID 14585832]. The ammonia is not released from the enzyme - instead, it is channeled to the active site of the synthase subunit (pdxS) by a 100Å tunnel. The synthase subunit (Pdx1, pdxS) condenses the ammonium with D-ribose-5-phosphate and D-glyceraldehyde-3-phosphate in a complex series of reactions and produces pyridoxal 5'-phosphate [PMID 18271580]. The purified proteins have been used in vitro in a reconstituted system [PMID 15771487], and a detailed model for the enzyme's mechanism has been suggested [PMID 17189272, 18271580, 18260082, 18516049].
